Gut microbiome atlas model msp_0384: Terpenoid backbone biosynthesis
Organism: unclassified Clostridiales 5 (metagenomic species pangenome msp_0384)
16 reactions.
The model file names no subsystems; reactions are grouped by the subsystem or pathway that their identifiers have in BiGG, VMH, KEGG or MetaCyc, so a group may be only a fragment of its pathway.

- 2 NAD + CoA + Mevalonic acid <-> 2 NADH + 2 H+ + HMG-CoA in the cytosol. (R)-Mevalonate:NAD+ oxidoreductase (CoA-acetylating) (EC 1.1.1.88), no gene assigned.
- ATP + 5-phosphomevalonate <-> ADP + 5-diphosphomevalonate in the cytosol. ATP:(R)-5-phosphomevalonate phosphotransferase (EC 2.7.4.2), no gene assigned.
- ATP + 5-diphosphomevalonate -> ADP + Phosphate + CO2 + Isopentenyldiphosphate in the cytosol. ATP:(R)-5-diphosphomevalonate carboxy-lyase (dehydrating) (EC 4.1.1.33), no gene assigned.
- Isopentenyldiphosphate <-> DMAPP in the cytosol. Isopentenyl-diphosphate delta3-delta2-isomerase (EC 5.3.3.2), no gene assigned.
- Isopentenyldiphosphate + DMAPP -> PPi + Geranyldiphosphate in the cytosol. Dimethylallyl-diphosphate:isopentenyl-diphosphate (EC 2.5.1.1, 2.5.1.10, 2.5.1.29), no gene assigned.
- Isopentenyldiphosphate + Geranyldiphosphate -> PPi + Farnesyldiphosphate in the cytosol. Geranyl-diphosphate:isopentenyl-diphosphate geranyltrans-transferase (EC 2.5.1.1, 2.5.1.10, 2.5.1.29), no gene assigned.
- Isopentenyldiphosphate + Farnesyldiphosphate -> PPi + Geranylgeranyl diphosphate in the cytosol. trans,trans-Farnesyl-diphosphate:isopentenyl-diphosphate (EC 2.5.1.29), no gene assigned.
- 3 Isopentenyldiphosphate + Farnesyldiphosphate -> 3 PPi + all-trans-Hexaprenyl diphosphate in the cytosol. Hexaprenyl-pyrophosphate-synthase (EC 2.5.1.83), no gene assigned.
- 7 Isopentenyldiphosphate + trans,trans,cis-Geranylgeranyl diphosphate -> 7 PPi + Bactoprenyl diphosphate in the cytosol. di-trans,poly-cis-Decaprenyl-diphosphate:isopentenyl-diphosphate (EC 2.5.1.31), no gene assigned.
- CTP + 2-C-methyl-D-erythritol4-phosphate <-> PPi + 4--cytidine5-diphospho-2-C-methyl-D-erythritol in the cytosol. CTP: 2-C-Methyl-D-erythritol 4-phosphate cytidylyltransferase (EC 2.7.7.60), no gene assigned.
- ATP + 4--cytidine5-diphospho-2-C-methyl-D-erythritol <-> ADP + 2-phospho-4--cytidine5-diphospho-2-C-methyl-D-erythritol in the cytosol. ATP: 4-(Cytidine 5'-diphospho)-2-C-methyl-D-erythritol (EC 2.7.1.148), no gene assigned.
- CMP + 2-C-methyl-D-erythritol2-4-cyclodiphosphate -> 2-phospho-4--cytidine5-diphospho-2-C-methyl-D-erythritol in the cytosol. 2-Phospho-4-(cytidine 5'-diphospho)-2-C-methyl-D-erythritol (EC 4.6.1.12), no gene assigned.
- NADP + 2-C-methyl-D-erythritol4-phosphate <-> NADPH + H+ + 1-deoxy-D-xylulose5-phosphate in the cytosol. 1-Deoxy-D-xylulose-5-phosphate isomeroreductase (EC 1.1.1.267), no gene assigned.
- 2-C-methyl-D-erythritol2-4-cyclodiphosphate + 2 Reducedferredoxin <-> H2O + 1-Hydroxy-2-methyl-2-butenyl 4-diphosphate + 2 Oxidizedferredoxin in the cytosol. (E)-4-hydroxy-3-methylbut-2-en-1-yl-diphosphate:oxidized ferredoxinoxidoreductase (hydrating) (EC 1.17.7.1), no gene assigned.
- NADPH + H+ + 1-Hydroxy-2-methyl-2-butenyl 4-diphosphate -> H2O + NADP + Isopentenyldiphosphate in the cytosol. isopentenyl-diphosphate:NAD(P)+ oxidoreductase (EC 1.17.1.2), no gene assigned.
- NADH + H+ + 1-Hydroxy-2-methyl-2-butenyl 4-diphosphate -> H2O + NAD + DMAPP in the cytosol. 1-hydroxy-2-methyl-2-(E)-butenyl 4-diphosphate reductase (dmpp) (EC 1.17.1.2), no gene assigned.